Regulon: Solyc09g089870.2 targets
Species: Solanum lycopersicum
Database: PlantRegMap
Method: promoter scan with the factor's binding motif, no further support

Genes with the motif in their promoter (331):
ABCA2, ABCG43, ABCG8, CAS1, CHS1, CPT7, GolS-1, HYD1, IAA15, LNK1, LOG8, mcpi, MPPDC1, PRK2, SEU4, SIP2, Solyc00g006870.1, Solyc00g007910.1, Solyc00g009040.2, Solyc00g011140.1, Solyc00g011150.1, Solyc00g011160.1, Solyc00g011170.1, Solyc00g012430.1, Solyc00g018970.1,
Solyc00g023030.1, Solyc00g027990.1, Solyc00g028530.1, Solyc00g028540.1, Solyc00g030210.1, Solyc00g041190.1, Solyc00g069680.1, Solyc00g095760.1, Solyc00g113730.1, Solyc00g123240.1, Solyc00g124860.1, Solyc00g125270.1, Solyc00g126420.1, Solyc00g134830.1, Solyc00g147570.2, Solyc00g167290.1, Solyc00g201460.1, Solyc00g206460.1, Solyc00g311230.2, Solyc01g006330.2, Solyc01g009440.1, Solyc01g010410.2, Solyc01g011170.1, Solyc01g014010.1, Solyc01g014770.1,
Solyc01g015090.1, Solyc01g015280.1, Solyc01g016860.1, Solyc01g017730.1, Solyc01g017810.1, Solyc01g017830.1, Solyc01g020310.1, Solyc01g056200.1, Solyc01g056450.1, Solyc01g056940.2, Solyc01g057590.1, Solyc01g058600.1, Solyc01g060350.1, Solyc01g065570.2, Solyc01g067040.1, Solyc01g073890.2, Solyc01g080130.2, Solyc01g088020.2, Solyc01g089920.2, Solyc01g094550.2, Solyc01g097750.1, Solyc01g098280.2, Solyc01g100700.2, Solyc01g103100.2, Solyc01g104430.1,
Solyc01g105350.1, Solyc01g107840.2, Solyc01g107850.2, Solyc01g108650.2, Solyc02g014380.2, Solyc02g021010.1, Solyc02g022860.1, Solyc02g030250.2, Solyc02g030630.1, Solyc02g032000.1, Solyc02g032810.1, Solyc02g036370.2, Solyc02g062020.2, Solyc02g064940.1, Solyc02g066820.1, Solyc02g068640.2, Solyc02g071840.1, Solyc02g071870.2, Solyc02g077910.2, Solyc02g078280.2, Solyc02g079270.2, Solyc02g080580.1, Solyc02g080620.2, Solyc02g081990.2, Solyc02g082190.2,
Solyc02g083850.2, Solyc02g085010.1, Solyc02g085590.2, Solyc02g088660.2, Solyc02g091900.2, Solyc02g093600.2, Solyc02g093970.2, Solyc03g005290.1, Solyc03g006330.2, Solyc03g007140.2, Solyc03g007230.2, Solyc03g007790.2, Solyc03g031530.2, Solyc03g034360.2, Solyc03g044410.1, Solyc03g058660.1, Solyc03g063690.1, Solyc03g071770.1, Solyc03g093460.2, Solyc03g095830.1, Solyc03g096790.2, Solyc03g097380.2, Solyc03g111220.1, Solyc03g111260.2, Solyc03g114290.2,
Solyc03g114670.2, Solyc03g115710.1, Solyc03g117120.2, Solyc03g119090.2, Solyc03g119300.2, Solyc03g120560.2, Solyc03g120810.2, Solyc03g123710.2, Solyc04g009320.2, Solyc04g015070.2, Solyc04g016560.1, Solyc04g039720.1, Solyc04g039950.2, Solyc04g045480.2, Solyc04g047820.1, Solyc04g049370.1, Solyc04g049890.2, Solyc04g051040.1, Solyc04g055160.2, Solyc04g071920.1, Solyc04g072010.2, Solyc04g076510.2, Solyc04g077590.2, Solyc04g078030.2, Solyc04g080080.2,
Solyc04g080430.2, Solyc04g080810.2, Solyc04g081980.2, Solyc04g082090.2, Solyc04g082590.2, Solyc04g082810.2, Solyc05g005600.1, Solyc05g006240.2, Solyc05g006320.2, Solyc05g009980.2, Solyc05g012340.2, Solyc05g014020.1, Solyc05g014620.1, Solyc05g016210.1, Solyc05g016410.2, Solyc05g016610.1, Solyc05g018320.2, Solyc05g021130.1, Solyc05g021400.1, Solyc05g021430.1, Solyc05g023990.1, Solyc05g026500.1, Solyc05g041640.1, Solyc05g041850.1, Solyc05g044440.1,
Solyc05g050140.1, Solyc05g050370.1, Solyc05g051950.1, Solyc05g052480.2, Solyc05g052640.2, Solyc05g052650.2, Solyc05g052950.2, Solyc06g005360.2, Solyc06g009120.2, Solyc06g024340.1, Solyc06g024380.1, Solyc06g035840.1, Solyc06g036780.2, Solyc06g050700.2, Solyc06g050740.1, Solyc06g051540.2, Solyc06g053790.2, Solyc06g053900.2, Solyc06g061140.2, Solyc06g061150.2, Solyc06g066770.1, Solyc06g071040.2, Solyc06g071070.1, Solyc06g071820.2, Solyc06g072740.1,
Solyc06g073500.2, Solyc06g074170.2, Solyc06g076880.2, Solyc07g005020.2, Solyc07g005830.2, Solyc07g006650.2, Solyc07g008430.1, Solyc07g016200.2, Solyc07g018110.1, Solyc07g024090.1, Solyc07g032320.1, Solyc07g032380.2, Solyc07g039300.1, Solyc07g042380.2, Solyc07g042430.1, Solyc07g043120.1, Solyc07g045010.2, Solyc07g049780.1, Solyc07g051960.1, Solyc07g051970.1, Solyc07g052280.1, Solyc07g052710.1, Solyc07g054010.1, Solyc07g054330.2, Solyc07g056390.2,
Solyc07g061890.1, Solyc07g062410.2, Solyc07g062420.1, Solyc07g064000.1, Solyc07g065470.2, Solyc08g006530.2, Solyc08g013740.2, Solyc08g016750.2, Solyc08g023580.2, Solyc08g044310.1, Solyc08g061110.1, Solyc08g061120.1, Solyc08g067530.1, Solyc08g067920.2, Solyc08g068920.2, Solyc08g076130.2, Solyc08g076690.1, Solyc08g077420.2, Solyc08g078910.1, Solyc08g080940.2, Solyc09g005650.1, Solyc09g006000.2, Solyc09g008840.2, Solyc09g010870.2, Solyc09g014500.2,
Solyc09g015310.1, Solyc09g018520.1, Solyc09g020160.1, Solyc09g031930.2, Solyc09g055290.1, Solyc09g056500.1, Solyc09g061320.2, Solyc09g066080.1, Solyc09g074210.2, Solyc09g082110.2, Solyc09g089650.1, Solyc09g090500.2, Solyc09g097960.2, Solyc09g098120.2, Solyc10g008930.1, Solyc10g009020.2, Solyc10g017560.1, Solyc10g024300.1, Solyc10g036600.1, Solyc10g036760.1, Solyc10g036810.1, Solyc10g038080.1, Solyc10g044460.1, Solyc10g047300.1, Solyc10g047760.1,
Solyc10g049640.1, Solyc10g049710.1, Solyc10g055380.1, Solyc10g076250.1, Solyc10g078470.1, Solyc10g078750.1, Solyc10g079660.1, Solyc10g079840.1, Solyc10g080480.1, Solyc10g082010.1, Solyc10g083360.1, Solyc10g085520.1, Solyc11g006100.1, Solyc11g006630.1, Solyc11g008290.1, Solyc11g012180.1, Solyc11g012880.1, Solyc11g013010.1, Solyc11g017090.1, Solyc11g017160.1, Solyc11g020120.1, Solyc11g027690.1, Solyc11g027730.1, Solyc11g027750.1, Solyc11g028250.1,
Solyc11g030490.1, Solyc11g030500.1, Solyc11g039670.1, Solyc11g042850.1, Solyc11g045300.1, Solyc11g065990.1, Solyc11g069570.1, Solyc11g071630.1, Solyc11g072490.1, Solyc12g005170.1, Solyc12g005780.1, Solyc12g007040.1, Solyc12g007200.1, Solyc12g009420.1, Solyc12g014410.1, Solyc12g017290.1, Solyc12g017910.1, Solyc12g019780.1, Solyc12g035700.1, Solyc12g037980.1, Solyc12g038160.1, Solyc12g044920.1, Solyc12g049220.1, Solyc12g049640.1, Solyc12g055780.1,
Solyc12g056610.1, Solyc12g094720.1, Solyc12g098580.1, stv3, TPS17, yfe37
